Pentose phosphate pathway - Agrilutibacter terrestris
KEGG pathway lsx00030
Organism: Agrilutibacter terrestris (Prokaryotes > Bacteria > other Gammaproteobacteria > Agrilutibacter)
The steps and any description are KEGG's general ones. This genome's genes are matched to them by orthology.
Class: Metabolism > Carbohydrate metabolism

The pentose phosphate pathway is a process of glucose turnover that produces NADPH as reducing equivalents and pentoses as essential parts of nucleotides. There are two different phases in the pathway. One is irreversible oxidative phase in which glucose-6P is converted to ribulose-5P by oxidative decarboxylation, and NADPH is generated. The other is reversible non-oxidative phase in which phosphorylated sugars are interconverted to generate xylulose-5P, ribulose-5P, and ribose-5P. Phosphoribosyl pyrophosphate (PRPP) formed from ribose-5P is an activated compound used in the biosynthesis of histidine and purine/pyrimidine nucleotides. This pathway map also shows the Entner-Doudoroff pathway where 6-P-gluconate is dehydrated and then cleaved into pyruvate and glyceraldehyde-3P.

[Pentose phosphate pathway, non-oxidative phase, fructose-6P => ribose-5P (module M00007, complete in this genome)]
1. D-Fructose 6-phosphate + D-Glyceraldehyde 3-phosphate <=> D-Erythrose 4-phosphate + D-Xylulose 5-phosphate (R01067, EC 2.2.1.1). Catalysed by transketolase: tkt (H8B22_09685).
2. D-Erythrose 4-phosphate + D-Fructose 6-phosphate <=> Sedoheptulose 7-phosphate + D-Glyceraldehyde 3-phosphate. Sedoheptulose 7-phosphate + D-Glyceraldehyde 3-phosphate <=> D-Erythrose 4-phosphate + D-Fructose 6-phosphate (R08575, EC 2.2.1.2). Catalysed by transaldolase: tal (H8B22_08745).
3. Sedoheptulose 7-phosphate + D-Glyceraldehyde 3-phosphate <=> D-Ribose 5-phosphate + D-Xylulose 5-phosphate (R01641, EC 2.2.1.1). Catalysed by transketolase: tkt.
4. D-Xylulose 5-phosphate <=> D-Ribulose 5-phosphate. D-Ribulose 5-phosphate <=> D-Xylulose 5-phosphate (R01529, EC 5.1.3.1). Catalysed by ribulose-phosphate 3-epimerase: H8B22_04360.
5. D-Ribulose 5-phosphate <=> D-Ribose 5-phosphate. D-Ribose 5-phosphate <=> D-Ribulose 5-phosphate (R01056, EC 5.3.1.6). Catalysed by ribose 5-phosphate isomerase A: rpiA (H8B22_04655).

[Entner-Doudoroff pathway, glucose-6P => glyceraldehyde-3P + pyruvate (module M00008, complete in this genome)]
1. beta-D-Glucose 6-phosphate => D-Glucono-1,5-lactone 6-phosphate. beta-D-Glucose 6-phosphate + NADP+ <=> D-Glucono-1,5-lactone 6-phosphate + NADPH + H+ (R02736, EC 1.1.1.363, 1.1.1.49). Catalysed by glucose-6-phosphate 1-dehydrogenase: zwf (H8B22_08535).
2. D-Glucono-1,5-lactone 6-phosphate => 6-Phospho-D-gluconate. D-Glucono-1,5-lactone 6-phosphate + H2O <=> 6-Phospho-D-gluconate (R02035, EC 3.1.1.31). Catalysed by 6-phosphogluconolactonase: pgl (H8B22_08540).
3. 6-Phospho-D-gluconate => 2-Dehydro-3-deoxy-6-phospho-D-gluconate. 6-Phospho-D-gluconate <=> 2-Dehydro-3-deoxy-6-phospho-D-gluconate + H2O (R02036, EC 4.2.1.12). Catalysed by phosphogluconate dehydratase: H8B22_08545.
4. 2-Dehydro-3-deoxy-6-phospho-D-gluconate <=> D-Glyceraldehyde 3-phosphate + Pyruvate (R05605, EC 4.1.2.14). Catalysed by 2-dehydro-3-deoxyphosphogluconate aldolase / (4S)-4-hydroxy-2-oxoglutarate aldolase: H8B22_08555.

[Pentose phosphate pathway (Pentose phosphate cycle) (module M00004, partly present)]
1. beta-D-Glucose 6-phosphate => D-Glucono-1,5-lactone 6-phosphate. Reaction R02736 (zwf), as in step 1 of module M00008. Alternatively: beta-D-Glucose 6-phosphate + NAD+ <=> D-Glucono-1,5-lactone 6-phosphate + NADH + H+ (R10907, EC 1.1.1.363). Catalysed by glucose-6-phosphate 1-dehydrogenase: zwf.
2. D-Glucono-1,5-lactone 6-phosphate => 6-Phospho-D-gluconate. Reaction R02035 (pgl), as in step 2 of module M00008.
3. 6-Phospho-D-gluconate => D-Ribulose 5-phosphate. Reaction R01528 or R10221. No gene is listed for this step.
4. D-Ribulose 5-phosphate <=> D-Xylulose 5-phosphate. Reaction R01529 (H8B22_04360), as in step 4 of module M00007.
5. From the product of step 3: D-Ribulose 5-phosphate <=> D-Ribose 5-phosphate. Reaction R01056 (rpiA), as in step 5 of module M00007.
6. D-Ribose 5-phosphate + D-Xylulose 5-phosphate <=> Sedoheptulose 7-phosphate + D-Glyceraldehyde 3-phosphate. Reaction R01641 (tkt), as in step 3 of module M00007.
7. Sedoheptulose 7-phosphate + D-Glyceraldehyde 3-phosphate <=> D-Erythrose 4-phosphate + D-Fructose 6-phosphate. Reaction R08575 (tal), as in step 2 of module M00007.
8. D-Erythrose 4-phosphate + D-Xylulose 5-phosphate <=> D-Fructose 6-phosphate + D-Glyceraldehyde 3-phosphate. Reaction R01067 (tkt), as in step 1 of module M00007.
9. D-Fructose 6-phosphate <=> alpha-D-Glucose 6-phosphate. alpha-D-Glucose 6-phosphate <=> D-Fructose 6-phosphate (R13199, EC 5.3.1.9). Catalysed by glucose-6-phosphate isomerase: pgi (H8B22_12780).
10. alpha-D-Glucose 6-phosphate <=> beta-D-Glucose 6-phosphate (R02739, EC 5.3.1.9). Catalysed by glucose-6-phosphate isomerase: pgi.

[Further reactions]
D-Fructose 6-phosphate => D-Fructose 1,6-bisphosphate. ATP + D-Fructose 6-phosphate <=> ADP + D-Fructose 1,6-bisphosphate (R00756, EC 2.7.1.11). Catalysed by ATP-dependent phosphofructokinase / diphosphate-dependent phosphofructokinase: H8B22_04750.
D-Fructose 1,6-bisphosphate <=> D-Glyceraldehyde 3-phosphate. D-Fructose 1,6-bisphosphate <=> Glycerone phosphate + D-Glyceraldehyde 3-phosphate (R01068, EC 4.1.2.13). Catalysed by fructose-bisphosphate aldolase, class I: H8B22_09760.
D-Ribose 5-phosphate <=> 5-Phospho-alpha-D-ribose 1-diphosphate. ATP + D-Ribose 5-phosphate <=> AMP + 5-Phospho-alpha-D-ribose 1-diphosphate (R01049, EC 2.7.6.1). Catalysed by ribose-phosphate pyrophosphokinase: H8B22_10315.
D-Fructose 6-phosphate <=> D-Fructose 1,6-bisphosphate. Diphosphate + D-Fructose 6-phosphate <=> Orthophosphate + D-Fructose 1,6-bisphosphate (R00764, EC 2.7.1.90). Catalysed by ATP-dependent phosphofructokinase / diphosphate-dependent phosphofructokinase: H8B22_04750.
D-Fructose 1,6-bisphosphate => D-Fructose 6-phosphate. D-Fructose 1,6-bisphosphate + H2O <=> D-Fructose 6-phosphate + Orthophosphate (R00762, EC 3.1.3.11). Catalysed by fructose-1,6-bisphosphatase I: H8B22_07340.
alpha-D-Glucose 6-phosphate <=> beta-D-Fructose 6-phosphate (R02740, EC 5.3.1.9). Catalysed by glucose-6-phosphate isomerase: pgi.
D-Ribose <=> D-Ribose 5-phosphate. ATP + D-Ribose <=> ADP + D-Ribose 5-phosphate (R01051, EC 2.7.1.15). Catalysed by ribokinase: H8B22_12685.
alpha-D-Ribose 1-phosphate <=> D-Ribose 5-phosphate (R01057, EC 5.4.2.2). Catalysed by phosphomannomutase / phosphoglucomutase: H8B22_06505.
Deoxyribose <=> 2-Deoxy-D-ribose 5-phosphate. 2-Deoxy-D-ribose 5-phosphate + ADP <=> Deoxyribose + ATP (R02750, EC 2.7.1.15). Catalysed by ribokinase: H8B22_12685.

[Compounds on the reference map, across all species]
Pyruvate; D-Glucose; D-Fructose 6-phosphate; D-Ribose 5-phosphate; D-Glyceraldehyde 3-phosphate; 5-Phospho-alpha-D-ribose 1-diphosphate; D-Ribose; 3-Phospho-D-glycerate; D-Glucono-1,5-lactone; D-Ribulose 5-phosphate; 2-Dehydro-3-deoxy-D-gluconate; beta-D-Glucose; D-Xylulose 5-phosphate; D-Gluconic acid; D-Glycerate; D-Erythrose 4-phosphate; 6-Phospho-D-gluconate; D-Fructose 1,6-bisphosphate; D-Glyceraldehyde; alpha-D-Ribose 1-phosphate; 2-Phospho-D-glycerate; alpha-D-Glucose 6-phosphate; 2-Deoxy-D-ribose 1-phosphate; 2-Deoxy-D-ribose 5-phosphate; D-Ribose 1,5-bisphosphate; beta-D-Glucose 6-phosphate; D-Ribulose 1,5-bisphosphate; 6-Phospho-2-dehydro-D-gluconate; D-Glucono-1,5-lactone 6-phosphate; Deoxyribose; Sedoheptulose; 2-Amino-2-deoxy-D-gluconate; 2-Dehydro-3-deoxy-6-phospho-D-gluconate; Sedoheptulose 7-phosphate; D-arabino-Hex-3-ulose 6-phosphate; 2-Keto-D-gluconic acid; D-Glucosaminate-6-phosphate

[Modules complete in this genome]
PRPP biosynthesis, ribose-5P => PRPP (M00005)
Pentose phosphate pathway, non-oxidative phase, fructose-6P => ribose-5P (M00007)
Entner-Doudoroff pathway, glucose-6P => glyceraldehyde-3P + pyruvate (M00008)

[Related pathways]
Glycolysis / Gluconeogenesis; Pentose and glucuronate interconversions; Galactose metabolism; Purine metabolism; Pyrimidine metabolism; Histidine metabolism; Glyoxylate and dicarboxylate metabolism; Vitamin B6 metabolism
